Cholesterol metabolism in Sitophilus oryzae

Class: Steroid metabolism. Proteins placed by automatic annotation (unreviewed entries).

Member: adrenodoxin-NADP(+) reductase (EC 1.18.1.6). Genes: LOC115888844 (A0A6J2YMW7)
  2 reduced [adrenodoxin] + NADP(+) + H(+) = 2 oxidized [adrenodoxin] + NADPH [RHEA:42312]
